Organism: Zea mays M37W
Source: MaizeGDB_E2P2_M37W E2P2 pathway table (computationally predicted pathway/genome database)

Reaction steps:
1. pyruvate + hydrogen carbonate + ATP => H+ + oxaloacetate + ADP + phosphate (EC 6.4.1.1)
   no enzyme is linked to this step in the database
2. (S)-malate + NAD+ <=> oxaloacetate + NADH + H+ (EC 1.1.1.37)
   enzyme: (S)-malate dehydrogenase (NAD(+), oxaloacetate-forming), encoded by Zm00032ab042980, Zm00032ab047720, Zm00032ab061400, Zm00032ab077240, Zm00032ab138330, Zm00032ab162840, Zm00032ab185220, Zm00032ab229190, Zm00032ab256050, Zm00032ab301330, Zm00032ab309370, Zm00032ab343300, Zm00032ab359800, Zm00032ab440700
3. oxaloacetate + GTP <=> CO2 + phosphoenolpyruvate + GDP (EC 4.1.1.32)
   enzyme: phosphoenolpyruvate carboxykinase (GTP), encoded by Zm00032ab011400, Zm00032ab415370, Zm00032ab449310
4. phosphoenolpyruvate + H2O <=> 2-phospho-D-glycerate (EC 4.2.1.11)
   enzyme: phosphopyruvate hydratase, encoded by Zm00032ab012160, Zm00032ab027520, Zm00032ab071330, Zm00032ab101960, Zm00032ab211520, Zm00032ab281400, Zm00032ab281410, Zm00032ab325570, Zm00032ab333900, Zm00032ab363460, Zm00032ab393850, Zm00032ab414970
5. 2-phospho-D-glycerate <=> 3-phospho-D-glycerate (EC 5.4.2.11)
   enzyme: phosphoglycerate mutase (2,3-diphosphoglycerate-dependent), encoded by Zm00032ab091750, Zm00032ab175590, Zm00032ab200600, Zm00032ab450690
6. 3-phospho-D-glycerate + ATP <=> 3-phospho-D-glyceroyl phosphate + ADP (EC 2.7.2.3)
   enzyme: phosphoglycerate kinase, encoded by Zm00032ab049340, Zm00032ab154570, Zm00032ab240790, Zm00032ab304380, Zm00032ab368640
7. H+ + 3-phospho-D-glyceroyl phosphate + NADH <=> D-glyceraldehyde 3-phosphate + phosphate + NAD+ (EC 1.2.1.12)
   enzyme: glyceraldehyde-3-phosphate dehydrogenase (phosphorylating), encoded by Zm00032ab075930, Zm00032ab083790, Zm00032ab178680, Zm00032ab190190, Zm00032ab214540, Zm00032ab240950, Zm00032ab254590, Zm00032ab270850, Zm00032ab443510, Zm00032ab443580, Zm00032ab443630, Zm00032ab443700, Zm00032ab457160
8. D-glyceraldehyde 3-phosphate <=> glycerone phosphate (EC 5.3.1.1)
   enzyme: triose-phosphate isomerase, encoded by Zm00032ab064260, Zm00032ab091660, Zm00032ab107030, Zm00032ab127590, Zm00032ab132080, Zm00032ab213560, Zm00032ab270140, Zm00032ab314740, Zm00032ab334500, Zm00032ab351090, Zm00032ab361600, Zm00032ab383800
9. glycerone phosphate + D-glyceraldehyde 3-phosphate <=> β-D-fructofuranose 1,6-bisphosphate (EC 4.1.2.13)
   enzyme: fructose-bisphosphate aldolase, encoded by Zm00032ab010720, Zm00032ab034570, Zm00032ab065060, Zm00032ab129480, Zm00032ab131660, Zm00032ab148110, Zm00032ab163300, Zm00032ab207810, Zm00032ab345570, Zm00032ab349900, Zm00032ab381080, Zm00032ab403200, Zm00032ab426320, Zm00032ab451060
   follows step 7
10. β-D-fructofuranose 1,6-bisphosphate + H2O => β-D-fructofuranose 6-phosphate + phosphate (EC 3.1.3.11; location: periplasm (sensu Gram-negative Bacteria), cytosol)
   enzyme: fructose-bisphosphatase, encoded by Zm00032ab012220, Zm00032ab150650, Zm00032ab364390, Zm00032ab406480, Zm00032ab411590
11. β-D-fructofuranose 6-phosphate <=> α-D-glucose 6-phosphate (EC 5.3.1.9)
   enzyme: glucose-6-phosphate isomerase, encoded by Zm00032ab061530, Zm00032ab104310, Zm00032ab330080, Zm00032ab411320
12. D-glucopyranose 6-phosphate + H2O => D-glucopyranose + phosphate (EC 3.1.3.58, 3.1.3.9; location: periplasm (sensu Gram-negative Bacteria))
   enzyme: sugar-terminal-phosphatase, encoded by Zm00032ab068890

Genes (87): Zm00032ab042980, Zm00032ab047720, Zm00032ab061400, Zm00032ab077240, Zm00032ab138330, Zm00032ab162840, Zm00032ab185220, Zm00032ab229190, Zm00032ab256050, Zm00032ab301330, Zm00032ab309370, Zm00032ab343300, Zm00032ab359800, Zm00032ab440700, Zm00032ab011400, Zm00032ab415370, Zm00032ab449310, Zm00032ab012160, Zm00032ab027520, Zm00032ab071330, Zm00032ab101960, Zm00032ab211520, Zm00032ab281400, Zm00032ab281410, Zm00032ab325570, Zm00032ab333900, Zm00032ab363460, Zm00032ab393850, Zm00032ab414970, Zm00032ab091750, Zm00032ab175590, Zm00032ab200600, Zm00032ab450690, Zm00032ab049340, Zm00032ab154570, Zm00032ab240790, Zm00032ab304380, Zm00032ab368640, Zm00032ab075930, Zm00032ab083790, Zm00032ab178680, Zm00032ab190190, Zm00032ab214540, Zm00032ab240950, Zm00032ab254590, Zm00032ab270850, Zm00032ab443510, Zm00032ab443580, Zm00032ab443630, Zm00032ab443700, Zm00032ab457160, Zm00032ab064260, Zm00032ab091660, Zm00032ab107030, Zm00032ab127590, Zm00032ab132080, Zm00032ab213560, Zm00032ab270140, Zm00032ab314740, Zm00032ab334500, Zm00032ab351090, Zm00032ab361600, Zm00032ab383800, Zm00032ab010720, Zm00032ab034570, Zm00032ab065060, Zm00032ab129480, Zm00032ab131660, Zm00032ab148110, Zm00032ab163300, Zm00032ab207810, Zm00032ab345570, Zm00032ab349900, Zm00032ab381080, Zm00032ab403200, Zm00032ab426320, Zm00032ab451060, Zm00032ab012220, Zm00032ab150650, Zm00032ab364390, Zm00032ab406480, Zm00032ab411590, Zm00032ab061530, Zm00032ab104310, Zm00032ab330080, Zm00032ab411320, Zm00032ab068890

This is the pathway gluconeogenesis III

Identifier: PWY66-399
Pathway class: Gluconeogenesis
Linked pathways: pyruvate -> L-alanine + 2-oxoglutarate <=> pyruvate + L-glutamate -> (S)-lactate + NAD+ <=> pyruvate + NADH + H+; D-glucopyranose 6-phosphate -> glycogen biosynthesis
Expected taxonomic range: Metazoa
Evidence in the reference record: experimental
References: PMID 11544610, 10448530

Summary (from the reference record of this pathway):
General Background

Blood glucose levels in mammals are maintained during fasting by utilization of liver glycogen stores. When this reserve is depleted, glucose must be generated from non-sugar carbon substrates in the process known as gluconeogenesis. Most of the reactions in the process are the exact reversal of glycolysis reactions. However, the three reactions of glycolysis catalyzed by glucokinase/hexokinase, phosphofructokinase and pyruvate kinase that occur with a free energy change are circumvented during gluconeogenesis by using different enzymes.

Gluconeogenesis in mammals is perfomed primarily in the liver and to a lesser extent in the kidney cortex and intestine. The pathway is considered to start with pyruvate. The liver utilizes mainly lactate (EC 1.1.1.27) and alanine (EC 2.6.1.2) as the pyruvate source [PMID 458501]. Glycerol can also function as a gluconeogenic precursor, entering the pathway at the level of dihydroxyacetone phosphate (EC 2.7.1.30 and EC 1.1.1.8).

Lactate is formed in skeletal muscle cells during anaerobic glycolysis [PMID 14960150]. It is converted to pyruvate by lactate dehydrogenase. The conversion of glucose to lactate and back to glucose is referred to as the Cori cycle [PMID 5355347, 10484349].

In humans, gluconeogenesis occurs during periods of fasting or rigorous exercise. As carbohydrates are limited under these circumstances, it is often associated with ketosis. Hepatic gluconeogenesis is tightly regulated by the opposing actions of insulin and glucagon [PMID 19450513].

About this Pathway

In mammals gluconeogenesis is initiated in the mitochondria with the carboxylation of pyruvate to form oxaloacetate. This reaction is catalyzed by pyruvate carboxylase and requires 1 molecule of ATP [PMID 13840551]. The enzyme is stimulated by high levels of acetyl coA produced by β oxidation of fatty acids and inhibited by high levels of ADP [PMID 9597748].

Most of the remaining steps of gluconeogenesis occur in the cytosol. Since oxaloacetate cannot leave the mitochondria, two enzymes, mitochondrial malate dehydrogenase and cytosolic malate dehydrogenase, form part of a shuttle to transport oxaloacetate from the mitochondria to the cytosol. Oxaloacetate is first reduced to malate in an NADH-dependent reaction catalyzed by mitochondrial malate dehydrogenase. Malate is transported into the cytosol and oxidized back to oxaloacetate by cytosolic malate dehydrogenase [PMID 6849808].

The cytosolic phosphoenolpyruvate decarboxylase decarboxylates and phosphorylates oxaloacetate to form phosphoenolpyruvate at the expense of 1 mole of GTP [PMID 6304730]. The next steps are akin to reverse glycolysis, with the exception of the rate limiting step of gluconeogenesis, the conversion of fructose-1,6-bisphosphate to fructose-6-phosphate, which is catalyzed by the gluconeogenic enzyme fructose-1,6-bisphosphatase [PMID 8387495].

The final step of gluconeogenesis occurs in the lumen of the endoplasmic reticulum, where glucose-6-phosphate is hydrolyzed to glucose by glucose-6-phosphatase [PMID 12093795]. Glucose transporters in the endoplasmic reticulum membrane then shuttle glucose into the cytoplasm [PMID 8211187]. Since many tissues (for example, skeletal muscle) lack glucose-6-phosphatase, in these tissues gluconeogenesis is utilized for the synthesis of glycogen rather than free glucose.
